Lipid metabolism > lipid A biosynthesis
Fragaria vesca, MapMan bin assignment (PLAZA 5.0)

Identifier: 5.6
Parent bin: Lipid metabolism
Child terms with annotated genes: Lipid metabolism > lipid A biosynthesis > UDP-N-acetylglucosamine O-acyltransferase (LpxA) (1); Lipid metabolism > lipid A biosynthesis > UDP-3-O-acyl N-acetylglucosamine deacetylase (LpxC) (1); Lipid metabolism > lipid A biosynthesis > UDP-3-O-(3-hydroxymyristoyl)glucosamine N-acyltransferase (LpxD) (1); Lipid metabolism > lipid A biosynthesis > lipid-A-disaccharide synthase (LpxB) (1); Lipid metabolism > lipid A biosynthesis > tetra-acyl-disaccharide kinase (LpxK) (1); Lipid metabolism > lipid A biosynthesis > 3-deoxy-D-manno-octulosonic acid (Kdo) transferase (KdtA) (1)

Lipid metabolism > lipid A biosynthesis > UDP-N-acetylglucosamine O-acyltransferase (LpxA) (1):
- FvH4_1g22100

Lipid metabolism > lipid A biosynthesis > UDP-3-O-acyl N-acetylglucosamine deacetylase (LpxC) (1):
- FvH4_4g33550

Lipid metabolism > lipid A biosynthesis > UDP-3-O-(3-hydroxymyristoyl)glucosamine N-acyltransferase (LpxD) (1):
- FvH4_3g02730

Lipid metabolism > lipid A biosynthesis > lipid-A-disaccharide synthase (LpxB) (1):
FvH4_6g41870

Lipid metabolism > lipid A biosynthesis > tetra-acyl-disaccharide kinase (LpxK) (1):
FvH4_3g19730

Lipid metabolism > lipid A biosynthesis > 3-deoxy-D-manno-octulosonic acid (Kdo) transferase (KdtA) (1):
FvH4_6g17520
